Path2Models BMID000000141837: Reactions with no subsystem (part 1 of 4)
Organism: Caldicellulosiruptor kronotskyensis (strain DSM 18902 / VKM B-2412 / 2002)
496 reactions and 289 genes.

- C15814 <=> C15815 in the intracellular. R07462 (EC 2.7.7.73), encoded by Calkro_2257.
- 2-iminoacetate + C15815 + L-tyrosine zwitterion <=> 4-methyl-5-(2-phosphonatooxyethyl)thiazole(2-) in the intracellular. R07465, encoded by Calkro_2259.
- 4-methyl-5-(2-phosphonatooxyethyl)thiazole(2-) <=> C15815 + 1-deoxy-D-xylulose 5-phosphate(2-) + L-tyrosine zwitterion in the intracellular. R07464, encoded by Calkro_2259 or Calkro_2258 or Calkro_2401.
- 1-methylthio-xylulose 5-phosphate: C6H11O7PS + 2 H(+) <=> 1-deoxy-D-xylulose 5-phosphate(2-) + methanethiol in the intracellular. RXN-14007, no gene assigned.
- H(+) + acetate + L-methionine zwitterion <=> methanethiol + O-acetyl-L-homoserine zwitterion in the intracellular. O-acetyl-L-homoserine:methanethiol 3-amino-3-carboxypropyltransferase (EC 2.5.1.49, 4.2.99.10), encoded by MetaCyc_GI5C_1614_MONOMER.
- 2-iminoacetate + 1-deoxy-D-xylulose 5-phosphate(2-) + a thiocarboxy-adenylated-[ThiS-Protein] <=> a ThiS sulfur-carrier protein + 2 H2O + (R,Z)- 2-(2-carboxy-4-methylthiazol-5(2H)-ylidene)ethyl phosphate in the intracellular. MNXR24802_i (EC 2.8.1.10), no gene assigned.
- diphosphate(3-) + a carboxy-adenylated-[ThiS sulfur-carrier protein] <=> a ThiS sulfur-carrier protein + ATP in the intracellular. MNXR24017_i (EC 2.7.7.73), no gene assigned.
- 2 H(+) + 2-Methyl-4-amino-5-hydroxymethylpyrimidine diphosphate + (R,Z)- 2-(2-carboxy-4-methylthiazol-5(2H)-ylidene)ethyl phosphate <=> diphosphate(3-) + CO(2) + thiamine(1+) monophosphate(2-) in the intracellular. MNXR62641_i (EC 2.5.1.3), encoded by MetaCyc_GI5C_2314_MONOMER.
- H(+) + 3-methyl-2-oxobutanoate + Enzyme N6-(lipoyl)lysine <=> CO(2) + [Dihydrolipoyllysine-residue (2-methylpropanoyl)transferase] S-(2-methylpropanoyl)dihydrolipoyllysine in the intracellular. 3-methyl-2-oxobutanoate:[dihydrolipoyllysine-residue (2-methylpropanoyl)transferase] lipoyllysine 2-oxidoreductase (decarboxylating, acceptor-2-methylpropanoylating) (EC 1.2.4.4), encoded by Calkro_1926.
- H(+) + (S)-3-methyl-2-oxovalerate + Enzyme N6-(lipoyl)lysine <=> CO(2) + [Dihydrolipoyllysine-residue (2-methylpropanoyl)transferase] S-(2-methylbutanoyl)dihydrolipoyllysine in the intracellular. (S)-3-Methyl-2-oxopentanoate:[dihydrolipoyllysine-residue (2-methylpropanoyl)transferase] lipoyllysine 2-oxidoreductase (decarboxylating, acceptor-2-methylpropanoylating) (EC 1.2.4.4), encoded by Calkro_1926.
- H(+) + 4-methyl-2-oxopentanoate + Enzyme N6-(lipoyl)lysine <=> CO(2) + [Dihydrolipoyllysine-residue (2-methylpropanoyl)transferase] S-(3-methylbutanoyl)dihydrolipoyllysine in the intracellular. 4-methyl-2-oxopentanoate:[dihydrolipoyllysine-residue (2-methylpropanoyl)transferase] lipoyllysine 2-oxidoreductase (decarboxylating, acceptor-2-methylpropanoylating) (EC 1.2.4.4), encoded by Calkro_1926.
- CoA + pyruvate + NAD(+) <=> NADH(2-) + CO(2) + acetyl-CoA(4-) in the intracellular. pyruvate:NAD+ 2-oxidoreductase (CoA-acetylating) (EC 1.2.1.-, 1.2.1.51, 1.2.4.1, 1.8.1.4, 2.3.1.12), encoded by Calkro_1006 or Calkro_1007 or Calkro_1777 or Calkro_1778 or Calkro_1779 or Calkro_1780 or Calkro_1927 or Calkro_1928 or MetaCyc_GI5C_1977_MONOMER.
- 5,6,7,8-tetrahydrosarcinapterin + acetyl-CoA(4-) <=> 5-methyltetrahydrosarcinapterin(4-) + CoA + carbon monoxide(1+) in the intracellular. Tetrahydrosarcinapterin + Acetyl-CoA <=> 5-Methyl-H4SPT + CoA + CO (EC 2.3.1.-), encoded by Calkro_0175.
- CoA + a [pyruvate dehydrogenase E2 protein] N6-S-acetyldihydrolipoyl-L-lysine <=> a [pyruvate dehydrogenase E2 protein] N6-dihydrolipoyl-L-lysine + acetyl-CoA(4-) in the intracellular. MNXR24111_i (EC 2.3.1.12), no gene assigned.
- H(+) + NADH(2-) + a [pyruvate dehydrogenase E2 protein] N6-lipoyl-L-lysine <=> a [pyruvate dehydrogenase E2 protein] N6-dihydrolipoyl-L-lysine + NAD(+) in the intracellular. MNXR24110_i (EC 1.8.1.4), no gene assigned.
- CoA + 2-oxoglutarate + NAD(+) <=> NADH(2-) + CO(2) + succinyl-CoA(5-) in the intracellular. 2-Oxoglutarate dehydrogenase complex (EC 1.2.1.52, 1.2.4.2, 1.8.1.4, 2.3.1.61), encoded by Calkro_1596 or Calkro_1597 or Calkro_1598 or Calkro_1599 or Calkro_1927.
- 2 H(+) + 2-oxoglutarate + Enzyme N6-(lipoyl)lysine <=> CO(2) + [Dihydrolipoyllysine-residue succinyltransferase] S-succinyldihydrolipoyllysine in the intracellular. 2-oxoglutarate:[dihydrolipoyllysine-residue succinyltransferase]-lipoyllysine 2-oxidoreductase (decarboxylating, acceptor-succinylating) (EC 1.2.4.2), encoded by Calkro_1596 or Calkro_1597 or Calkro_1598 or Calkro_1599 or Calkro_1927.
- NAD(+) + (2R,3S)-3-isopropylmalate(2-) <=> NADH(2-) + CO(2) + 4-methyl-2-oxopentanoate in the intracellular. RXN-13158.c (EC 1.1.1.85), encoded by Calkro_0533 or MetaCyc_GI5C_549_MONOMER.
- H(+) + H(+) + 3-ureido-isobutyrate + H2O <=> CO(2) + NH4(+) + (R)-3-aminoisobutyric acid zwitterion in the intracellular. MNXR55115_i (EC 3.5.1.6), no gene assigned.
- D-threo-isocitrate(3-) + NADP(+) <=> CO(2) + 2-oxoglutarate + NADPH in the intracellular. MNXR3069_i (EC 1.1.1.42), encoded by MetaCyc_GI5C_2160_MONOMER.
- 3 H(+) + NH4(+) + 2 reduced ferredoxin + 2-oxoglutarate <=> 2 oxidized ferredoxin + H2O + L-glutamate in the intracellular. L-glutamate:ferredoxin oxidoreductase (deaminating) (EC 1.4.7.1), encoded by MetaCyc_GI5C_639_MONOMER.
- 2 H(+) + reduced ferredoxin <=> oxidized ferredoxin + H2 in the intracellular. hydrogen:ferredoxin oxidoreductase (EC 1.12.7.2, 1.12.99.-), encoded by MetaCyc_GI5C_1443_MONOMER.
- CO(2) + reduced ferredoxin + indol-3-ylacetyl-CoA(4-) <=> CoA + oxidized ferredoxin + 3-(indol-3-yl)pyruvate in the intracellular. 3-(indol-3-yl)pyruvate:ferredoxin oxidoreductase (decarboxylating,CoA-indole-acetylating) (EC 1.2.7.8), encoded by MetaCyc_GI5C_1245_MONOMER or MetaCyc_GI5C_1715_MONOMER or MetaCyc_GI5C_1246_MONOMER.
- 3 H(+) + 2 reduced ferredoxin + fatty acid anion <=> 2 oxidized ferredoxin + H2O + aldehyde in the intracellular. aldehyde:ferredoxin oxidoreductase (EC 1.2.7.5), encoded by MetaCyc_GI5C_1876_MONOMER.
- H(+) + formate <=> CO(2) + H2 in the intracellular. R09094, encoded by MetaCyc_GI5C_1526_MONOMER.
- H(+) + pyruvate + a [pyruvate dehydrogenase E2 protein] N6-lipoyl-L-lysine <=> CO(2) + a [pyruvate dehydrogenase E2 protein] N6-S-acetyldihydrolipoyl-L-lysine in the intracellular. MNXR24112_i (EC 1.2.4.1), no gene assigned.
- Thiamine diphosphate + a [pyruvate dehydrogenase E2 protein] N6-S-acetyldihydrolipoyl-L-lysine <=> a [pyruvate dehydrogenase E2 protein] N6-lipoyl-L-lysine + 2-Hydroxyethyl-ThPP in the intracellular. MNXR62612_i, no gene assigned.
- pyruvate + 2-Hydroxyethyl-ThPP <=> H(+) + 2-acetyllactate + Thiamine diphosphate in the intracellular. 2-Acetolactate pyruvate-lyase (carboxylating) (EC 2.2.1.6), encoded by Calkro_1960 or Calkro_2144 or Calkro_2145.
- H(+) + 2-acetyllactate + an oxidized electron acceptor <=> CO(2) + butane-2,3-dione + AH2 in the intracellular. MNXR63289_i, no gene assigned.
- AH2 + fumarate(2-) <=> succinate(2-) + an oxidized electron acceptor in the intracellular. succinate:acceptor oxidoreductase (EC 1.3.99.1), encoded by Calkro_0547 or MetaCyc_GI5C_562_MONOMER.
- pyruvate + AH2 <=> (S)-lactate + an oxidized electron acceptor in the intracellular. MNXR62000_i, encoded by MetaCyc_GI5C_819_MONOMER.
- 2 H(+) + ascorbate + an oxidized electron acceptor <=> AH2 + Ascorbate radical in the intracellular. MNXR62255_i, no gene assigned.
- H(+) + NADH(2-) + an oxidized electron acceptor <=> AH2 + NAD(+) in the intracellular. NADH:acceptor oxidoreductase (EC 1.6.99.3, 1.6.99.5), encoded by MetaCyc_GI5C_1444_MONOMER.
- 3 H(+) + 2 NADH(2-) + L-histidine zwitterion <=> L-histidinol(1+) + H2O + 2 NAD(+) in the intracellular. L-Histidinol:NAD+ oxidoreductase (EC 1.1.1.23), encoded by Calkro_1232 or MetaCyc_GI5C_1273_MONOMER.
- H(+) + NADH(2-) + D-tagaturonate <=> D-altronate + NAD(+) in the intracellular. MNXR4977_i (EC 1.1.1.58), encoded by MetaCyc_GI5C_1842_MONOMER.
- H(+) + NADH(2-) + a [glycine-cleavage complex H protein] N6-lipoyl-L-lysine <=> a [glycine-cleavage complex H protein] N6-dihydrolipoyl-L-lysine + NAD(+) in the intracellular. MNXR23378_i (EC 1.8.1.4), encoded by MetaCyc_GI5C_1977_MONOMER.
- a [glycine-cleavage complex H protein] N6-aminomethyldihydrolipoyl-L-lysine + (6S)-5,6,7,8-tetrahydrofolate <=> a [glycine-cleavage complex H protein] N6-dihydrolipoyl-L-lysine + NH4(+) + (6R)-5,10-methylenetetrahydrofolate in the intracellular. MNXR20390_i (EC 2.1.2.10), no gene assigned.
- H(+) + a tRNA containing 5-methyluridine54 + (6S)-5,6,7,8-tetrahydrofolate + FAD <=> (6R)-5,10-methylenetetrahydrofolate + FADH2 + a tRNA uridine54 in the intracellular. MNXR61490_i (EC 2.1.1.74), encoded by MetaCyc_GI5C_470_MONOMER.
- H2O + a [protein]-L-glutamine <=> NH4(+) + peptidyl-glutamate in the intracellular. MNXR61902_i (EC 3.5.1.44), encoded by MetaCyc_GI5C_1894_MONOMER or MetaCyc_GI5C_2106_MONOMER.
- methanol + peptidyl-glutamate <=> a protein-L-glutamate--O5-methyl-ester + H2O in the intracellular. MNXR62022_i (EC 3.1.1.61), encoded by MetaCyc_GI5C_1894_MONOMER or MetaCyc_GI5C_2106_MONOMER or MetaCyc_GI5C_422_MONOMER or MetaCyc_GI5C_2375_MONOMER.
- S-adenosyl-L-methionine + peptidyl-glutamate <=> a protein-L-glutamate--O5-methyl-ester + S-adenosyl-L-homocysteine in the intracellular. MNXR61903_i (EC 2.1.1.80), encoded by MetaCyc_GI5C_426_MONOMER or MetaCyc_GI5C_1864_MONOMER or MetaCyc_GI5C_2103_MONOMER.
- H(+) + S-adenosyl-L-homocysteine + 5'-deoxyadenosine + L-methionine zwitterion + an unsulfurated sulfur acceptor + 2-methylthio-N-6-isopentyl adenosine-37 tRNA <=> 2 S-adenosyl-L-methionine + N-6-isopentyl adenosine-37 tRNA + S-sulfanyl-[acceptor] in the intracellular. MNXR49860_i (EC 2.8.1.-), encoded by MetaCyc_GI5C_1250_MONOMER.
- 2 5'-deoxyadenosine + 2 L-methionine zwitterion + a [lipoyl-carrier protein] N6-lipoyl-L-lysine <=> 2 S-adenosyl-L-methionine + a [lipoyl-carrier protein] N6-octanoyl-L-lysine + 2 hydrogen sulfide in the intracellular. MNXR63990_i (EC 2.8.1.8), encoded by MetaCyc_GI5C_1979_MONOMER.
- an octanoyl-[acp] + lipoylprotein <=> a [lipoyl-carrier protein] N6-octanoyl-L-lysine + holo-[acyl-carrier protein] in the intracellular. MNXR63989_i (EC 2.3.1.181), encoded by MetaCyc_GI5C_1980_MONOMER.
- a [glycine-cleavage complex H protein] N6-octanoyl-L-lysine + lipoylprotein <=> a [lipoyl-carrier protein] N6-octanoyl-L-lysine + glycine cleavage system lipoyl carrier in the intracellular. MNXR62756_i (EC 2.3.1.-), no gene assigned.
- ATP + octanoate + lipoylprotein <=> diphosphate(3-) + AMP + a [lipoyl-carrier protein] N6-octanoyl-L-lysine in the intracellular. MNXR63877_i, no gene assigned.
- 2 diphosphate(3-) + c-di-GMP(2-) <=> 2 GTP in the intracellular. GTP:GTP guanylyltransferase (EC 2.7.7.65), encoded by MetaCyc_GI5C_419_MONOMER or MetaCyc_GI5C_2154_MONOMER or MetaCyc_GI5C_2242_MONOMER or MetaCyc_GI5C_2617_MONOMER.
- 2 H(+) + diphosphate(3-) + AMP + a [tRNAIle2]-2-lysidine34 <=> a [tRNAIle2]-cytidine34 + ATP + L-lysinium(1+) in the intracellular. MNXR63196_i (EC 6.3.4.19), encoded by MetaCyc_GI5C_2036_MONOMER.
- 2-Amino-4-hydroxy-6-hydroxymethyl-7,8-dihydropteridine diphosphate + 4-(β-D-ribofuranosyl)aminobenzene-5'-phosphate <=> 2 H(+) + diphosphate(3-) + 7,8-H2pterin-6-yl-methyl-4-(β-D-ribofuranosyl)aminobenzene 5'-phosphate in the intracellular. MNXR55232_i, encoded by MetaCyc_GI5C_1951_MONOMER.
- Dimethylallyl diphosphate + polynucleotide <=> diphosphate(3-) + a tRNA containing N6-dimethylallyladenosine in the intracellular. MNXR63935_i (EC 2.5.1.75), encoded by MetaCyc_GI5C_1253_MONOMER.
- H(+) + 2 phosphate <=> diphosphate(3-) + H2O in the intracellular. diphosphate phosphohydrolase (EC 3.6.1.1), encoded by MetaCyc_GI5C_1939_MONOMER.
- a biotinylated [BCCP monomer] + diphosphate(3-) + AMP <=> a [biotin-carboxyl-carrier protein monomer] + ATP + biotin in the intracellular. MNXR20176_i (EC 6.3.4.15), encoded by MetaCyc_GI5C_2426_MONOMER.
- diphosphate(3-) + RNA <=> RNA + ribonucleoside triphosphate in the intracellular. MNXR14612_i (EC 2.7.7.48, 2.7.7.6), encoded by MetaCyc_GI5C_1018_MONOMER or MetaCyc_GI5C_1892_MONOMER or MetaCyc_GI5C_1893_MONOMER.
- RNA + ribonucleoside diphosphate <=> RNA + phosphate in the intracellular. MNXR17217_i (EC 2.7.7.56, 2.7.7.8), encoded by MetaCyc_GI5C_1860_MONOMER or MetaCyc_GI5C_1678_MONOMER.
- ATP + messenger RNA <=> diphosphate(3-) + messenger RNA in the intracellular. MNXR62071_i (EC 2.7.7.19), encoded by MetaCyc_GI5C_1029_MONOMER.
- H(+) + a 1,2-diacylglycerol-3-phosphate + CTP(3-) <=> diphosphate(3-) + a CDP-2,3,4-saturated-diacylglycerol in the intracellular. MNXR63932_i (EC 2.7.7.41), encoded by MetaCyc_GI5C_924_MONOMER.
- diphosphate(3-) + AMP + MONOMER0-4166 + phosphate <=> carbamoyl phosphate(2-) + EG10487-MONOMER + ATP in the intracellular. MNXR24304_i (EC 2.1.3.-), encoded by MetaCyc_GI5C_1645_MONOMER.
- 2 H(+) + carbamoyl phosphate(2-) + 2 ADP + phosphate <=> NH4(+) + 2 ATP + bicarbonate in the intracellular. R07641 (EC 6.3.4.16, 6.3.5.5), encoded by MetaCyc_GI5C_1205_MONOMER or MetaCyc_GI5C_1206_MONOMER or MetaCyc_GI5C_1369_MONOMER.
- oxaloacetate + phosphate <=> bicarbonate + phosphoenolpyruvate in the intracellular. MNXR6776_i (EC 4.1.1.31), no gene assigned.
- H(+) + ADP + phosphate + malonyl-CoA <=> acetyl-CoA(4-) + ATP + bicarbonate in the intracellular. MNXR61852_i (EC 6.4.1.2), encoded by MetaCyc_GI5C_1426_MONOMER.
- H(+) + a carboxylated-biotinylated [BCCP dimer] + ADP + phosphate <=> ATP + bicarbonate + a biotinylated [BCCP dimer] in the intracellular. MNXR20175_i (EC 6.3.4.14), no gene assigned.
- a biotinylated [BCCP dimer] + malonyl-CoA <=> a carboxylated-biotinylated [BCCP dimer] + acetyl-CoA(4-) in the intracellular. MNXR63875_i (EC 6.4.1.2), no gene assigned.
- CoA + CO(2) + an acetoacetyl-[acp] <=> acetyl-CoA(4-) + a malonyl-[acp] in the intracellular. MNXR19386_i (EC 2.3.1.180), encoded by MetaCyc_GI5C_1583_MONOMER.
- H(+) + holo-[acyl-carrier protein] + malonyl-CoA <=> CoA + a malonyl-[acp] in the intracellular. MNXR62017_i (EC 2.3.1.39), encoded by MetaCyc_GI5C_1582_MONOMER.
- a 3-oxo-glutaryl-[acp] methyl ester + CoA + CO(2) <=> a malonyl-[acp] + malonyl-CoA methyl ester in the intracellular. MNXR62388_i (EC 2.3.1.180), encoded by MetaCyc_GI5C_1583_MONOMER.
- a 3-oxo-cis-vaccenoyl-[acp] + CO(2) + holo-[acyl-carrier protein] <=> a palmitoleoyl-[acp] + a malonyl-[acp] in the intracellular. MNXR36778_i (EC 2.3.1.179), no gene assigned.
- H2O + a palmitoleoyl-[acp] <=> H(+) + holo-[acyl-carrier protein] + palmitoleate in the intracellular. MNXR37888_i (EC 3.1.2.14), no gene assigned.
- holo-[acyl-carrier protein] + a [glycine-cleavage complex H protein] N6-octanoyl-L-lysine <=> an octanoyl-[acp] + glycine cleavage system lipoyl carrier in the intracellular. MNXR62757_i (EC 2.3.1.181), encoded by MetaCyc_GI5C_1980_MONOMER.
- H(+) + an octanoyl-[acp] + malonyl-CoA <=> CoA + CO(2) + a 3-oxo-decanoyl-[acp] in the intracellular. MNXR63794_i (EC 2.3.1.41), encoded by MetaCyc_GI5C_1579_MONOMER.
- H(+) + NADPH + a 3-oxo-decanoyl-[acp] <=> NADP(+) + an (R)-3-hydroxydecanoyl-[acp] in the intracellular. MNXR23871_i (EC 1.1.1.100), encoded by MetaCyc_GI5C_1581_MONOMER.
- H2O + a trans-Δ2-decenoyl-[acp] <=> an (R)-3-hydroxydecanoyl-[acp] in the intracellular. MNXR20342_i (EC 4.2.1.59), no gene assigned.
- H(+) + oxalatosuccinate(3-) + NADPH <=> D-threo-isocitrate(3-) + NADP(+) in the intracellular. MNXR5632_i (EC 1.1.1.-, 1.1.1.42), no gene assigned.
- D-threo-isocitrate(3-) + NAD(+) <=> NADH(2-) + CO(2) + 2-oxoglutarate in the intracellular. MNXR3068_i (EC 1.1.1.286, 1.1.1.41), encoded by MetaCyc_GI5C_2160_MONOMER.
- 2-Hydroxymuconate semialdehyde + CO(2) <=> H(+) + H(+) + 2-hydroxy-5-carboxymuconate-6-semialdehyde in the intracellular. MNXR62231_i, no gene assigned.
- H(+) + 2-hydroxy-5-carboxymuconate-6-semialdehyde <=> 3,4-dihydroxybenzoate + dioxygen in the intracellular. MNXR21085_i, no gene assigned.
- 2 Fe(2+) + 2 dioxygen <=> 2 Fe(3+) + 2 superoxide in the intracellular. MNXR22215_i, no gene assigned.
- H(+) + Fe(2+) + hydrogen peroxide <=> Fe(3+) + H2O + hydroxyl in the intracellular. MNXR62621_i, no gene assigned.
- H(+) + 8-oxo-dGTP <=> dGTP(3-) + hydroxyl in the intracellular. MNXR62372_i, no gene assigned.
- H(+) + 8-oxo-GTP <=> GTP + hydroxyl in the intracellular. MNXR62371_i, no gene assigned.
- H2O + dGTP(3-) + an oxidized flavodoxin <=> a reduced flavodoxin + GTP in the intracellular. MNXR24366_i, no gene assigned.
- H2O + an oxidized flavodoxin + dUTP(3-) <=> UTP (3-) + a reduced flavodoxin in the intracellular. MNXR24364_i, no gene assigned.
- H2O + dCTP(3-) + an oxidized flavodoxin <=> a reduced flavodoxin + CTP(3-) in the intracellular. MNXR24363_i, no gene assigned.
- H2O + dATP + an oxidized flavodoxin <=> ATP + a reduced flavodoxin in the intracellular. MNXR24365_i, no gene assigned.
- 2 H(+) + superoxide + a reduced rubredoxin <=> hydrogen peroxide + an oxidized rubredoxin in the intracellular. rubredoxin:superoxide oxidoreductase (EC 1.15.1.2), encoded by MetaCyc_GI5C_1259_MONOMER.
- H(+) + 2-iminoacetate + hydrogen peroxide <=> glycine + dioxygen in the intracellular. MNXR22261_i (EC 1.4.3.19), encoded by MetaCyc_GI5C_1786_MONOMER.
- glycine + a [glycine-cleavage complex H protein] N6-lipoyl-L-lysine <=> a [glycine-cleavage complex H protein] N6-aminomethyldihydrolipoyl-L-lysine + CO(2) in the intracellular. MNXR20389_i (EC 1.4.4.2), no gene assigned.
- H(+) + a 2(R)-hydroperoxy fatty acid <=> CO(2) + H2O + fatty aldehyde in the intracellular. MNXR63219_i, no gene assigned.
- CO(2) + phosphoenolpyruvate + IDP <=> ITP(3-) + oxaloacetate in the intracellular. MNXR62608_i (EC 4.1.1.32), encoded by MetaCyc_GI5C_2300_MONOMER.
- a 3-oxo-petroslinoyl-[acp] + CO(2) + holo-[acyl-carrier protein] <=> a Δ4-hexadecenoyl-[acp] + a malonyl-[acp] in the intracellular. MNXR37790_i, no gene assigned.
- CO(2) + a 3-oxoacyl-[acp] + holo-[acyl-carrier protein] <=> a malonyl-[acp] + acyl-[acyl-carrier protein] in the intracellular. MNXR61508_i (EC 2.3.1.41), encoded by MetaCyc_GI5C_1579_MONOMER.
- a cis-docos-3-enoyl-[acp] + a malonyl-[acp] <=> a cis-delta5-3-oxo-C24:1-[acp] + CO(2) + holo-[acyl-carrier protein] in the intracellular. MNXR64038_i (EC 2.3.1.41), no gene assigned.
- H(+) + a cis-delta5-3-oxo-C24:1-[acp] + NADPH <=> a cis-delta5-3-hydroxyC24:1-[acp] + NADP(+) in the intracellular. MNXR64080_i (EC 1.1.1.100), no gene assigned.
- H(+) + NADPH + selenodiglutathione(2-) <=> H(+) + NADP(+) + glutathione + glutathioselenol(1-) in the intracellular. MNXR62701_i, no gene assigned.
- H(+) + NADPH + glutathioselenol(1-) <=> NADP(+) + glutathione + hydrogen selenide in the intracellular. MNXR62703_i, no gene assigned.
- 3 H(+) + selenous acid + AMP + glutathione disulfide(2-) <=> 2 H(+) + adenosine 5'-phosphoselenate + 2 glutathione in the intracellular. MNXR62674_i (EC 1.8.4.9), no gene assigned.
- (S)-2,3,4,5-tetrahydrodipicolinate(2-) + NADP(+) + H2O <=> (4S)-4-hydroxy-2,3,4,5-tetrahydro-(2S)-dipicolinate + NADPH + H(+) in the intracellular. RXN-14014, encoded by MetaCyc_GI5C_1605_MONOMER.
- H(+) + a cis,cis-delta11,23-3-oxo-C42:2-[acp] + NADPH <=> a cis,cis-delta11,23-3-hydroxyC42:2-[acp] + NADP(+) in the intracellular. MNXR64075_i (EC 1.1.1.100), encoded by MetaCyc_GI5C_1581_MONOMER.
- H(+) + NADPH + a 3-oxo-dodecanoyl-[acp] <=> a (R)-3-hydroxydodecanoyl-[acp] + NADP(+) in the intracellular. MNXR23874_i (EC 1.1.1.100), encoded by MetaCyc_GI5C_1581_MONOMER.
- H2O + a trans dodec-2-enoyl-[acp] <=> a (R)-3-hydroxydodecanoyl-[acp] in the intracellular. MNXR23875_i (EC 4.2.1.59), no gene assigned.
- H(+) + a cis,cis-delta5,17-3-oxo-C36:2-[acp] + NADPH <=> a cis,cis-delta5,17-3-hydroxyC36:2[acp] + NADP(+) in the intracellular. MNXR64058_i (EC 1.1.1.100), encoded by MetaCyc_GI5C_1581_MONOMER.
- H(+) + a cis,cis-delta17,35-3-oxo-C54:2-[acp] + NADPH <=> a cis,cis-delta17,35-3-hydroxyC54:2-[acp] + NADP(+) in the intracellular. MNXR64025_i (EC 1.1.1.100), encoded by MetaCyc_GI5C_1581_MONOMER.
- H(+) + a cis,cis-delta9,21-3-oxo-C40:2-[acp] + NADPH <=> a cis,cis-delta9,21-3-hydroxyC40:2-[acp] + NADP(+) in the intracellular. MNXR64037_i (EC 1.1.1.100), encoded by MetaCyc_GI5C_1581_MONOMER.
- H(+) + NADPH + a 3-oxo-octanoyl-[acp] <=> a (R)-3-hydroxyoctanoyl-[acp] + NADP(+) in the intracellular. MNXR23868_i (EC 1.1.1.100), encoded by MetaCyc_GI5C_1581_MONOMER.
- H2O + a trans oct-2-enoyl-[acp] <=> a (R)-3-hydroxyoctanoyl-[acp] in the intracellular. MNXR20007_i (EC 4.2.1.59), no gene assigned.
- NADPH + a 3-oxo-behenoyl-[acp] <=> NADP(+) + a (R)-3-hydroxybehenoyl-[acp] in the intracellular. MNXR24442_i (EC 1.1.1.100), encoded by MetaCyc_GI5C_1581_MONOMER.
- H2O + a trans-docos-2-enoyl-[acp] <=> a (R)-3-hydroxybehenoyl-[acp] in the intracellular. MNXR24505_i (EC 4.2.1.-), no gene assigned.
- H(+) + a cis,cis-delta13,31-3-oxo-C50:2-[acp] + NADPH <=> a cis,cis-delta13,31-3-hydroxy C50:2-[acp] + NADP(+) in the intracellular. MNXR64011_i (EC 1.1.1.100), encoded by MetaCyc_GI5C_1581_MONOMER.
- H(+) + a 3-oxo-cis-Δ5-dodecenoyl-[acp] + NADPH <=> a 3R-hydroxy cis Δ5-dodecenoyl-[acp] + NADP(+) in the intracellular. MNXR24130_i (EC 1.1.1.100), encoded by MetaCyc_GI5C_1581_MONOMER.
- a trans-Δ3-cis-Δ5-dodecenoyl-[acp] + H2O <=> a 3R-hydroxy cis Δ5-dodecenoyl-[acp] in the intracellular. MNXR24131_i (EC 4.2.1.59), encoded by MetaCyc_GI5C_625_MONOMER.
- H(+) + NADPH + a 3-oxo-myristoyl-[acp] <=> NADP(+) + an (3R)-3-hydroxymyristoyl-[acp] in the intracellular. MNXR23878_i (EC 1.1.1.100), encoded by MetaCyc_GI5C_1581_MONOMER.
- H2O + a trans tetradec-2-enoyl-[acp] <=> an (3R)-3-hydroxymyristoyl-[acp] in the intracellular. MNXR23879_i (EC 4.2.1.59), no gene assigned.
- H(+) + a cis-delta7-3-oxo-C26:1-[acp] + NADPH <=> a cis-delta7-3-hydroxyC26:1-[acp] + NADP(+) in the intracellular. MNXR64052_i (EC 1.1.1.100), encoded by MetaCyc_GI5C_1581_MONOMER.
- H(+) + a cis,cis-delta9,27-3-oxo-C46:2-[acp] + NADPH <=> a cis,cis-delta9,27-3-hydroxyC46:2-[acp] + NADP(+) in the intracellular. MNXR64073_i (EC 1.1.1.100), encoded by MetaCyc_GI5C_1581_MONOMER.
- H(+) + a cis,cis-delta15,27-3-oxo-C46:2-[acp] + NADPH <=> a cis,cis-delta15,27-3-hydroxyC46:2-[acp] + NADP(+) in the intracellular. MNXR64065_i (EC 1.1.1.100), encoded by MetaCyc_GI5C_1581_MONOMER.
- H(+) + a cis,cis-delta19,37-3-oxo-C56:2-[acp] + NADPH <=> a cis,cis-delta19,37-3-hydroxy-C56:2-[acp] + NADP(+) in the intracellular. MNXR64059_i (EC 1.1.1.100), encoded by MetaCyc_GI5C_1581_MONOMER.
- H(+) + a cis-delta15-3-oxo-C34:1-[acp] + NADPH <=> a cis-delta15-3-hydroxyC34:1-[acp] + NADP(+) in the intracellular. MNXR64051_i (EC 1.1.1.100), encoded by MetaCyc_GI5C_1581_MONOMER.
- H(+) + a cis-delta13-3-oxo-C32:1-[acp] + NADPH <=> a cis-delta13-3-hydroxyC32:1-[acp] + NADP(+) in the intracellular. MNXR64039_i (EC 1.1.1.100), encoded by MetaCyc_GI5C_1581_MONOMER.
- H(+) + a 3-oxo-petroslinoyl-[acp] + NADPH <=> a (R)-3-hydroxypetroselinoyl-[acp] + NADP(+) in the intracellular. MNXR23888_i (EC 1.1.1.100), encoded by MetaCyc_GI5C_1581_MONOMER.
- a petrosel-2-enoyl-[acp] + H2O <=> a (R)-3-hydroxypetroselinoyl-[acp] in the intracellular. MNXR23889_i (EC 4.2.1.-), no gene assigned.
- H(+) + a 3-oxo-glutaryl-[acp] methyl ester + NADPH <=> a 3R-hydroxyglutaryl-[acp] methyl ester + NADP(+) in the intracellular. MNXR21506_i (EC 1.1.1.100), encoded by MetaCyc_GI5C_1581_MONOMER.
- H(+) + a cis,cis-delta17,29-3-oxo-C48:2-[acp] + NADPH <=> a cis,cis-delta17,29-3-hydroxyC48:2-[acp] + NADP(+) in the intracellular. MNXR64079_i (EC 1.1.1.100), encoded by MetaCyc_GI5C_1581_MONOMER.
- H(+) + a cis-delta9-3-oxo-C28:1-[acp] + NADPH <=> a cis-delta9-3-hydroxyC28:1-[acp] + NADP(+) in the intracellular. MNXR64035_i (EC 1.1.1.100), encoded by MetaCyc_GI5C_1581_MONOMER.
- H(+) + a cis-delta11-3-oxo-C30:1-[acp] + NADPH <=> a cis-delta11-3-hydroxyC30:1-[acp] + NADP(+) in the intracellular. MNXR64021_i (EC 1.1.1.100), encoded by MetaCyc_GI5C_1581_MONOMER.
- H(+) + NADPH + a 3-oxo-palmitoyl-[acp] <=> an (R)-3-hydroxypalmitoyl-[acp] + NADP(+) in the intracellular. MNXR23882_i (EC 1.1.1.100), encoded by MetaCyc_GI5C_1581_MONOMER.
- H2O + a trans hexadecenoyl-[acp] <=> an (R)-3-hydroxypalmitoyl-[acp] in the intracellular. MNXR20008_i (EC 4.2.1.59), no gene assigned.